Protein modification > phosphorylation > atypical protein kinase (RIO)
Lolium perenne, MapMan bin assignment (PLAZA 5.0)

Identifier: 18.4.21
Parent bin: Protein modification > phosphorylation

Genes assigned to this bin (2):
- V3.Lp_chr3_0G21444
- V3.Lp_chr7_0.1G4070
